Nitrogen metabolism in Pseudomonas caeni DSM 24390
Subsystem of EMBL GEMs Pseudomonas caeni DSM 24390, a genome-scale metabolic model of Pseudomonas caeni DSM 24390. It holds 3 reactions and 3 genes.
The model file names no subsystems; reactions are grouped by the subsystem or pathway that their identifiers have in BiGG, VMH, KEGG or MetaCyc, so a group may be only a fragment of its pathway.

1. Carbamate kinase (CBMKr), EC 2.7.2.2
   ATP + CO2 + Ammonium ⇌ ADP + Carbamoyl phosphate + 2 H+  (cytosol)
   Genes: WP_022965739.1

2. GLYCL 2 (GLYCL_2), EC 2.1.2.10
   CO2 + 5,10-Methylenetetrahydrofolate + NADH + Ammonium → Glycine + NAD+ + 5,6,7,8-Tetrahydrofolate  (cytosol)
   Genes: WP_022967462.1

3. Nitric oxide dioxygenase (NODOx), EC 1.14.12.17
   NADH + 2 Nitric oxide + 2 O2 → H+ + NAD+ + 2 Nitrate  (cytosol)
   Genes: WP_022967246.1

Genes: WP_022965739.1, WP_022967462.1, WP_022967246.1